# One carbon pool by folate - Mesoplasma florum W37
KEGG pathway mfw00670
Organism: Mesoplasma florum W37 (Prokaryotes > Bacteria > Mycoplasmatota > Mesoplasma)
The steps and any description are KEGG's general ones. This genome's genes are matched to them by orthology.
Class: Metabolism > Metabolism of cofactors and vitamins

C1-unit interconversion, prokaryotes (module M00140, partly present)
(1) Tetrahydrofolate <=> 5,10-Methylenetetrahydrofolate. 5,10-Methylenetetrahydrofolate + Glycine + H2O <=> Tetrahydrofolate + L-Serine (R00945, EC 2.1.2.1). Catalysed by glycine hydroxymethyltransferase: mflW37_1130.
(2) 5,10-Methylenetetrahydrofolate <=> 5,10-Methenyltetrahydrofolate. 5,10-Methylenetetrahydrofolate + NADP+ <=> 5,10-Methenyltetrahydrofolate + NADPH (R01220, EC 1.5.1.5). Catalysed by methylenetetrahydrofolate dehydrogenase (NADP+) / methenyltetrahydrofolate cyclohydrolase: mflW37_1720.
(3) 5,10-Methenyltetrahydrofolate <=> 10-Formyltetrahydrofolate. 5,10-Methenyltetrahydrofolate + H2O <=> 10-Formyltetrahydrofolate + H+ (R01655, EC 3.5.4.9). Catalysed by methylenetetrahydrofolate dehydrogenase (NADP+) / methenyltetrahydrofolate cyclohydrolase: mflW37_1720.
(4) 10-Formyltetrahydrofolate <=> Tetrahydrofolate. Reaction R00943. No gene is listed for this step.

Further reactions
* L-Methionine => S-Adenosyl-L-methionine. Orthophosphate + Diphosphate + S-Adenosyl-L-methionine <=> ATP + L-Methionine + H2O (R00177, EC 2.5.1.6). Catalysed by S-adenosylmethionine synthetase: mflW37_2460.
* 5,10-Methylenetetrahydrofolate <=> Dihydrofolate. dUMP + 5,10-Methylenetetrahydrofolate <=> Dihydrofolate + dTMP (R02101, EC 2.1.1.45). Catalysed by thymidylate synthase: mflW37_4440.
* Dihydrofolate <=> Tetrahydrofolate. Tetrahydrofolate + NAD+ <=> Dihydrofolate + NADH + H+ (R00936, EC 1.5.1.3). Catalysed by dihydrofolate reductase: mflW37_4050.
* Dihydrofolate <=> Tetrahydrofolate. Tetrahydrofolate + NADP+ <=> Dihydrofolate + NADPH + H+ (R00939, EC 1.5.1.3). Catalysed by dihydrofolate reductase: mflW37_4050.
* Folinic acid => 5,10-Methenyltetrahydrofolate. ATP + Folinic acid + H+ <=> ADP + Orthophosphate + 5,10-Methenyltetrahydrofolate (R02301, EC 6.3.3.2). Catalysed by 5-formyltetrahydrofolate cyclo-ligase: mflW37_2580.
* Folate => Tetrahydrofolate. Tetrahydrofolate + 2 NAD+ <=> Folate + 2 NADH + 2 H+ (R00937, EC 1.5.1.3). Catalysed by dihydrofolate reductase: mflW37_4050.
* Folate => Tetrahydrofolate. Tetrahydrofolate + 2 NADP+ <=> Folate + 2 NADPH + 2 H+ (R00940, EC 1.5.1.3). Catalysed by dihydrofolate reductase: mflW37_4050.
* Folate <=> Dihydrofolate. Dihydrofolate + NAD+ <=> Folate + NADH + H+ (R02235, EC 1.5.1.3). Catalysed by dihydrofolate reductase: mflW37_4050.
* Folate <=> Dihydrofolate. Dihydrofolate + NADP+ <=> Folate + NADPH + H+ (R02236, EC 1.5.1.3). Catalysed by dihydrofolate reductase: mflW37_4050.

Other genes on the map
* mflW37_0450: Dihydrolipoamide dehydrogenase of pyruvate dehydrogenase complex [K00382; EC 1.8.1.4]
